Disease: Rabin-Pappas syndrome
Species: Mus musculus
Database: Rat Genome Database disease ontology annotations
Description: This disease is a multisystemic disorder characterized by severely impaired global development apparent from infancy, feeding difficulties with failure to thrive, small head circumference, and dysmorphic facial features. Affected individuals have impaired intellectual development and hypotonia; they do not achieve walking or meaningful speech.
Identifier: DOID:9009270
Synonyms: RAPAS
Parent terms: is a Multiple Abnormalities
Evidence codes: ISO sequence orthology

Genes annotated directly (1):
- Setd2 (SET domain containing 2): ISO from OMIM; ISO from ClinVar PMID:25741868
